Organism: Cajanus Cajan
Source: PigeonpeaCyc enzyme list, placed on PMN pathways by enzyme name (computationally predicted pathway/genome database)

Reaction steps:
1. (+)-dihydrokaempferol + NADPH + dioxygen => (+)-taxifolin + NADP+ + H2O (EC 1.14.13.21)
   enzyme: flavonoid 3'-monooxygenase, encoded by CAJAN_19316.1, CAJAN_24283.1, CAJAN_36985.1, CAJAN_36988.1, CAJAN_08683.1, CAJAN_11629.1, CAJAN_10938.1, CAJAN_14154.1, CAJAN_27694.1, CAJAN_02864.1, CAJAN_02865.1
2. (+)-taxifolin + dioxygen + NADPH + H+ => (+)-dihydromyricetin + NADP+ + H2O (EC 1.14.13)
   no enzyme is linked to this step in the database
3. (+)-dihydromyricetin + 2-oxoglutarate + dioxygen => myricetin + succinate + CO2 + H2O (EC 1.14.20.6)
   no enzyme is linked to this step in the database
4. S-adenosyl-L-methionine + myricetin => H+ + laricitrin + S-adenosyl-L-homocysteine (EC 2.1.1.267)
   no enzyme is linked to this step in the database
5. S-adenosyl-L-methionine + laricitrin => syringetin + S-adenosyl-L-homocysteine + H+ (EC 2.1.1.267)
   no enzyme is linked to this step in the database

Genes (11): CAJAN_19316.1, CAJAN_24283.1, CAJAN_36985.1, CAJAN_36988.1, CAJAN_08683.1, CAJAN_11629.1, CAJAN_10938.1, CAJAN_14154.1, CAJAN_27694.1, CAJAN_02864.1, CAJAN_02865.1

Pathway name: syringetin biosynthesis

Identifier: PWY-5391
Pathway class: Flavonol Biosynthesis
Linked pathways: (+)-dihydrokaempferol -> flavonol biosynthesis
Evidence in the reference record: computational

Summary (from the reference record of this pathway):
General background: The 3',5'-methylated flavonol syringetin and its precursor myricetin has been found throughout the plant kingdom (e.g. [PMID 1367884] [PMID 10856635] [PMID 14690384] [PMID 15806302] but as for many other flavonoids the glycosylated derivatives occur more frequently than their aglycons. The occurrence of laricitrin, the 3'-monomethylated derivative of myricetin and direct precursor for syringetin has been verified during metabolic profiling in plants [PMID 17002441]. That demonstrates the existence of that compound (and its glucosides) on its own, indicating that laricitrin is not merely a transient intermediate of the pathway as assumed earlier. The pharmaceutical importance for human health has been demonstrated for many flavonols (for example pinobanksin biosynthesis, kaempferol glycoside biosynthesis (Arabidopsis), rutin biosynthesis). Similar reports exist with regard to myricetin and its methylated derivatives. The therapeutic potential of these compounds are considerable, as antioxidants as well as their use as anti-inflammatory, antiartherosclerotic and antithrombotic agents that have been revealed in related animal research (reviewed by [PMID 9251891]). Moreover, myricetin was found to reduce the danger of skin cancer, indicating its usefulness as an anticarcinogen [PMID 3128399]. About the pathway: The enzymatic step(s) representing the entry towards the biosynthetic route of syringetin are catalyzed by enzymes that form the intermediate dihydromyricetin. That is the first flavonol bearing three hydroxyl groups on the flavonoid B-ring. Dihydromyricetin is the branch point flavonol that is central to both the formation of syringetin and the biosynthesis of corresponding anthocyanins such as delphinidin (see anthocyanin biosynthesis (delphinidin 3-O-glucoside)) and derivatives thereof (e.g. petunidin, hirsutin, ternatin). The enzymes catalyzing the formation of dihydromyrecetin are cytochrome P450 dependent monooxygenases that either introduce two hydroxyl groups to dihydrokaempferol (flavonoid 3',5'-hydroxylases)(e.g. [PMID 10476065]) or form that compound using the successive interconnection of flavonoid 3'-hydroxylase (e.g. [PMID 10504566]) and flavonoid 3',5'-hydroxylase (e.g. [PMID 10567704]) via dihydroquercetin. The 2-oxoglutarate dependent flavonol synthase catalyzing the formation of flavonols from dihydroflavonols (EC 1.14.11.23) have been found in several plants [PMID 16556978] [PMID 12620339] [PMID 12782296] however the specific conversion of dihyromyricetin to myricetin remains to be corroborated. The final step in the pathway, the 3'- and 5'-O-methylation forming laricitrin and syringetin, respectively is carried out by a unique O-methyltransferase (CrOMT2) that catalyzes two consecutive methylation steps on the same substrate. It was demonstrated that dihydromyricetin was also a suitable substrate for this enzyme. The methylation pattern corresponds to the glycosides and anthocyanins found in Catharanthus roseus which supports the involvement of CrOMT2 in their biosynthesis [PMID 12482447].
